Organism: Setaria italica
Source: MapMan bin assignment (PLAZA 5.0)

Subgroup 1 (312):
Seita.1G000300, Seita.1G001500, Seita.1G013600, Seita.1G016700, Seita.1G017500, Seita.1G017900, Seita.1G018300, Seita.1G018800, Seita.1G020400, Seita.1G024300, Seita.1G059400, Seita.1G066200, Seita.1G078800, Seita.1G078900, Seita.1G086300, Seita.1G087400, Seita.1G100400, Seita.1G130900, Seita.1G132000, Seita.1G161800, Seita.1G178800, Seita.1G185100, Seita.1G186400, Seita.1G188700, Seita.1G195400,
Seita.1G197500, Seita.1G197600, Seita.1G203700, Seita.1G203800, Seita.1G203900, Seita.1G207400, Seita.1G249200, Seita.1G270700, Seita.1G273100, Seita.1G275700, Seita.1G278900, Seita.1G279400, Seita.1G280900, Seita.1G282500, Seita.1G289700, Seita.1G304100, Seita.1G309100, Seita.1G311700, Seita.1G313700, Seita.1G317200, Seita.1G317600, Seita.1G327300, Seita.1G345800, Seita.1G347500, Seita.1G347600,
Seita.1G369300, Seita.1G379200, Seita.1G379700, Seita.2G016600, Seita.2G044500, Seita.2G087900, Seita.2G104200, Seita.2G109400, Seita.2G110900, Seita.2G119700, Seita.2G119800, Seita.2G127600, Seita.2G130600, Seita.2G152700, Seita.2G167200, Seita.2G173600, Seita.2G176000, Seita.2G189500, Seita.2G192500, Seita.2G193000, Seita.2G195300, Seita.2G203200, Seita.2G206800, Seita.2G206900, Seita.2G207000,
Seita.2G215600, Seita.2G215900, Seita.2G237900, Seita.2G238400, Seita.2G250600, Seita.2G270200, Seita.2G270300, Seita.2G281700, Seita.2G288200, Seita.2G292700, Seita.2G300900, Seita.2G302400, Seita.2G303300, Seita.2G307200, Seita.2G312700, Seita.2G315700, Seita.2G324000, Seita.2G394100, Seita.2G413800, Seita.2G419400, Seita.2G420900, Seita.2G442500, Seita.3G007200, Seita.3G007400, Seita.3G009200,
Seita.3G013900, Seita.3G023500, Seita.3G045100, Seita.3G064300, Seita.3G071000, Seita.3G074900, Seita.3G083500, Seita.3G104300, Seita.3G117900, Seita.3G146000, Seita.3G148200, Seita.3G152200, Seita.3G155400, Seita.3G158100, Seita.3G171500, Seita.3G199100, Seita.3G205500, Seita.3G209400, Seita.3G213700, Seita.3G216600, Seita.3G251800, Seita.3G272800, Seita.3G276500, Seita.3G302000, Seita.3G302600,
Seita.3G306600, Seita.3G311100, Seita.3G317800, Seita.3G320300, Seita.3G327700, Seita.3G374600, Seita.3G375500, Seita.3G389200, Seita.3G389400, Seita.3G401100, Seita.3G404600, Seita.3G405200, Seita.4G001100, Seita.4G001300, Seita.4G015300, Seita.4G018000, Seita.4G042200, Seita.4G042500, Seita.4G045500, Seita.4G050800, Seita.4G069500, Seita.4G088200, Seita.4G100900, Seita.4G101700, Seita.4G105400,
Seita.4G109000, Seita.4G120300, Seita.4G123000, Seita.4G149000, Seita.4G172000, Seita.4G172200, Seita.4G172500, Seita.4G172600, Seita.4G173000, Seita.4G189200, Seita.4G189400, Seita.4G189800, Seita.4G193900, Seita.4G220000, Seita.4G247100, Seita.4G253400, Seita.4G259900, Seita.4G262800, Seita.4G265000, Seita.4G282100, Seita.4G288400, Seita.5G005200, Seita.5G026700, Seita.5G041700, Seita.5G081000,
Seita.5G082500, Seita.5G084800, Seita.5G113000, Seita.5G126400, Seita.5G131600, Seita.5G148800, Seita.5G149000, Seita.5G162500, Seita.5G172000, Seita.5G263300, Seita.5G266700, Seita.5G275200, Seita.5G280100, Seita.5G309700, Seita.5G322600, Seita.5G330600, Seita.5G351000, Seita.5G363900, Seita.5G367900, Seita.5G375700, Seita.5G392700, Seita.5G405200, Seita.5G412000, Seita.5G416600, Seita.5G419800,
Seita.5G421700, Seita.5G436600, Seita.5G450900, Seita.5G461100, Seita.6G010800, Seita.6G073900, Seita.6G089800, Seita.6G090500, Seita.6G097400, Seita.6G144900, Seita.6G150600, Seita.6G166300, Seita.6G169400, Seita.6G169500, Seita.6G169600, Seita.6G186400, Seita.6G195000, Seita.6G202900, Seita.6G203000, Seita.6G228800, Seita.6G230200, Seita.6G238600, Seita.6G241000, Seita.6G246700, Seita.6G253200,
Seita.7G006200, Seita.7G028700, Seita.7G032800, Seita.7G053100, Seita.7G057600, Seita.7G094300, Seita.7G095300, Seita.7G110600, Seita.7G117900, Seita.7G118000, Seita.7G127100, Seita.7G145000, Seita.7G148700, Seita.7G167800, Seita.7G177900, Seita.7G203100, Seita.7G204700, Seita.7G205000, Seita.7G209400, Seita.7G217500, Seita.7G218600, Seita.7G219900, Seita.7G220100, Seita.7G220300, Seita.7G220400,
Seita.7G226600, Seita.7G247300, Seita.7G262400, Seita.7G262700, Seita.7G266900, Seita.7G270000, Seita.7G272600, Seita.7G272700, Seita.7G295400, Seita.7G303700, Seita.7G331900, Seita.8G001900, Seita.8G011700, Seita.8G019500, Seita.8G176200, Seita.8G189600, Seita.8G226000, Seita.8G226200, Seita.8G248200, Seita.9G040300, Seita.9G060400, Seita.9G063000, Seita.9G118700, Seita.9G138500, Seita.9G139400,
Seita.9G140300, Seita.9G144500, Seita.9G164800, Seita.9G165100, Seita.9G165200, Seita.9G204200, Seita.9G213500, Seita.9G214800, Seita.9G236200, Seita.9G238100, Seita.9G293600, Seita.9G305200, Seita.9G311400, Seita.9G337900, Seita.9G349700, Seita.9G360300, Seita.9G367100, Seita.9G378400, Seita.9G400400, Seita.9G403200, Seita.9G419400, Seita.9G428900, Seita.9G439100, Seita.9G452400, Seita.9G452800,
Seita.9G459200, Seita.9G461700, Seita.9G465900, Seita.9G474100, Seita.9G482800, Seita.9G483400, Seita.9G494800, Seita.9G511800, Seita.9G520100, Seita.9G521900, Seita.9G538800, Seita.9G540300

SUMO (18):
Seita.2G364100, Seita.2G364400, Seita.2G371700, Seita.2G408000, Seita.3G046500, Seita.3G146900, Seita.4G061700, Seita.5G219900, Seita.5G384500, Seita.5G384600, Seita.5G428500, Seita.7G209800, Seita.7G209900, Seita.7G333100, Seita.8G002400, Seita.8G124600, Seita.9G342800, Seita.9G560800

RUB/NEDD8 (10):
Seita.1G291300, Seita.1G317000, Seita.2G139900, Seita.2G207500, Seita.4G101800, Seita.4G196800, Seita.5G045000, Seita.5G071700, Seita.6G131900, Seita.9G034300

HUB (3):
Seita.7G319200, Seita.8G027500, Seita.1G241600

MUB (10):
Seita.4G164400, Seita.1G322200, Seita.5G250800, Seita.9G360900, Seita.1G109900, Seita.2G165500, Seita.4G094100, Seita.3G203000, Seita.3G077800, Seita.7G077100

UFM (4):
Seita.9G466900, Seita.5G462200, Seita.3G041300, Seita.1G167900

URM (1):
Seita.2G309300

Cullin-based ubiquitylation complexes (110):
Seita.1G001400, Seita.1G011900, Seita.1G012100, Seita.1G075500, Seita.1G116800, Seita.1G203400, Seita.1G219700, Seita.1G291300, Seita.1G319400, Seita.1G326400, Seita.1G334800, Seita.1G366700, Seita.2G044600, Seita.2G100600, Seita.2G143200, Seita.2G227900, Seita.2G246600, Seita.2G246700, Seita.2G246800, Seita.2G290700, Seita.2G352600, Seita.2G366300, Seita.2G378000, Seita.2G396400, Seita.2G396500,
Seita.2G396600, Seita.2G397600, Seita.2G414800, Seita.2G419300, Seita.3G018200, Seita.3G031100, Seita.3G037700, Seita.3G101900, Seita.3G122300, Seita.3G139600, Seita.3G171700, Seita.3G183800, Seita.3G193800, Seita.3G197100, Seita.3G229200, Seita.3G236100, Seita.3G254200, Seita.3G269700, Seita.3G339100, Seita.3G369000, Seita.3G379200, Seita.4G048100, Seita.4G061100, Seita.4G164500, Seita.4G185300,
Seita.4G186900, Seita.4G187100, Seita.4G275300, Seita.4G283400, Seita.5G038400, Seita.5G071700, Seita.5G167800, Seita.5G167900, Seita.5G177000, Seita.5G177300, Seita.5G251400, Seita.5G302800, Seita.5G332700, Seita.5G351300, Seita.5G353200, Seita.5G355600, Seita.5G389600, Seita.5G403700, Seita.5G411200, Seita.5G421200, Seita.5G466600, Seita.6G003600, Seita.6G017700, Seita.6G026200, Seita.6G047700,
Seita.6G100100, Seita.6G179500, Seita.6G195100, Seita.6G198800, Seita.7G099900, Seita.7G116200, Seita.7G141400, Seita.7G159200, Seita.7G328100, Seita.7G329600, Seita.8G016000, Seita.8G017600, Seita.8G102100, Seita.8G115900, Seita.8G221400, Seita.9G060600, Seita.9G063700, Seita.9G163200, Seita.9G169800, Seita.9G230500, Seita.9G243100, Seita.9G243300, Seita.9G338200, Seita.9G360400, Seita.9G361700,
Seita.9G422000, Seita.9G443600, Seita.9G482400, Seita.9G497900, Seita.9G498900, Seita.9G507400, Seita.9G513200, Seita.9G549500, Seita.9G575000, Seita.J004600

MapMan bin: Protein homeostasis > ubiquitin-proteasome system > ubiquitin-fold protein conjugation
Identifier: 19.2.2
Parent bin: Protein homeostasis > ubiquitin-proteasome system
Child terms with annotated genes: Protein homeostasis > ubiquitin-proteasome system > ubiquitin-fold protein conjugation > ubiquitin conjugation (ubiquitylation) (312); Protein homeostasis > ubiquitin-proteasome system > ubiquitin-fold protein conjugation > SUMO conjugation (sumoylation) (18); Protein homeostasis > ubiquitin-proteasome system > ubiquitin-fold protein conjugation > RUB/NEDD8 conjugation (neddylation) (10); Protein homeostasis > ubiquitin-proteasome system > ubiquitin-fold protein conjugation > HUB conjugation (3); Protein homeostasis > ubiquitin-proteasome system > ubiquitin-fold protein conjugation > MUB conjugation (10); Protein homeostasis > ubiquitin-proteasome system > ubiquitin-fold protein conjugation > UFM conjugation (4); Protein homeostasis > ubiquitin-proteasome system > ubiquitin-fold protein conjugation > URM conjugation (1); Protein homeostasis > ubiquitin-proteasome system > ubiquitin-fold protein conjugation > Cullin-based ubiquitylation complexes (110)
